Organism: Roseomonas mucosa. Proteins placed by automatic annotation (unreviewed entries).

Sub-pathway: CDP-diacylglycerol from sn-glycerol 3-phosphate
Step 3 of 3: phosphatidate cytidylyltransferase (EC 2.7.7.41). Genes: APZ41_003630 (A0A1S8D878)
  a 1,2-diacyl-sn-glycero-3-phosphate + CTP + H(+) = a CDP-1,2-diacyl-sn-glycerol + diphosphate [RHEA:16229]

Pathway: CDP-diacylglycerol biosynthesis (phospholipid metabolism) in Roseomonas mucosa.
